superpathway of rosmarinic acid biosynthesis

Organism: Trifolium pratense
Source: RedcloverCyc enzyme list, placed on PMN pathways by enzyme name (computationally predicted pathway/genome database)

Identifier: PWY-5071
Pathway class: Cinnamate Biosynthesis
Sub-pathways: rosmarinic acid biosynthesis II; rosmarinic acid biosynthesis I
Linked pathways: L-tyrosine -> L-tyrosine biosynthesis II
Expected taxonomic range: Tracheophyta
Expected taxonomic range: Tracheophyta
References: PMID 12482446, 12721853, 11943155, 5484678, 15284489, 16133208, 7948897

Summary (from the reference record of this pathway):
General background: This superpathway illustrates the metabolic steps of the rosmarinic acid biosynthesis. Rosmarinic acid (RA) is an ester of caffeic acid and 3,4-dihydrophenyllactic acid and is widely spread in species of the Lamiaceae and Boraginaceae [PMID 12482446] but also occurs in lower plants such as ferns and hornworts [PMID 12721853]. Beside rosmarinic acid its 3'-O-β-glucoside (rosmarinic acid 3'-O-β-glucoside) has been identified in the hornwort Anthoceros agrestis [PMID 16133208] accumulating up to 1% of the cell dry weight. Other rosmarinic acid derivatives of biological importance are lithospermic acid, a conjugate of rosmarinic acid and caffeic acid, and lithospermic acid B a dimer of rosmarinic acid [PMID 12482446]. The biosynthesis of rosmarinic acid has been extensively studied for two reasons. Rosmarinic acid has been shown to be a useful compound with regard to medicine virtue and as food additive. In addition, RA is considered as a preformed, constitutively accumulated compound involved in the defense against microbes. The other reason was the challenge to unravel the interesting biosynthesis consisting of two parallel biosynthetic pathways that have to be regulated in a coordinated manner [PMID 11943155]. About the pathway: RA biosynthesis has been first investigated in Mentha arvense and Mentha piperita [PMID 5484678] confirming the involvement of two parallel pathways for the making of rosmarinic acid. The metabolic origin for the formation of the two crucial compounds coumaroyl-CoA and 4-hydroxyphenyllactate was identified as L-phenylalanine and L-tyrosine, respectively. The most experimental support for the RA biosynthesis has been obtained from species of the Lamiaceae family (Coleus blumei, Anchusa officinalis) elucidating the detailed enzymatic steps resulting in the formation of RA (rosmarinic acid biosynthesis I) [PMID 12482446]. Coumaroyl-CoA is one of the essential components being used for the assembly of rosmarinic acid. It is derived from L-phenylalanine in three well characterized enzymatic steps in plants catalyzed by L-phenylalanine-ammonia-lyase (PAL), cinnamic acid 4-hydroxylase (C4H) and 4-coumaric acid-CoA ligase (4CL) (compare phenylpropanoid biosynthesis, initial reactions). The other metabolic branch contributing to the biosynthesis of RA originates from L-tyrosine resulting in the formation of 4-hydroxyphenyllactate (4HPL). The two moieties of the parallel pathways are connected by rosmarinic acid synthase (RAS) catalyzing a transesterification reaction. The RAS accepted caffeoyl-CoA and 3,4-dihydroxyphenyllactic acid (DHPL) resulting in the formation of rosmarinic acid. It should be noted that only the R(+)-stereoisomer of 3,4-dihydroxyphenyllactic acid is accepted by the RAS. On the other side 4-coumaroyl-CoA and either DHPL or its monohydroxylated isomer, 4-hydroxyphenyllactic acid (pHPL) was converted to their corresponding coumaroyl-hydroxyphenyllactates. The enzymatic capability of RAS and the precedent enzyme hydroxypuruvate reductase [PMID 15284489] to accept different substrates (mono- or dihydroxylated forms of phenyllactates/phenylacetates) prompted the proposition for a potential second biosynthetic route for RA (rosmarinic acid biosynthesis II). The enzyme catalyzing the entry step into this potential pathway is tyrosine hydroxylase (EC 1.14.16.2) and has been purified from Portulaca grandiflora. The formation of L-3,4-dihydroxyphenylalanine (DOPA) can also be accomplished by the action of polyphenol oxidases (EC 1.10.3.1) (e.g. [PMID 7948897]). It is not known precisely at what stage or order in the rosmarinic acid biosynthesis the two hydroxygroups in the 3- and 3'-position of the phenolic rings of 4-coumaroyl-4'-hydroxyphenyllactate are introduced. These two last steps are catalyzed by two separate cytochrome P450 dependent monooxygenases introducing hydroxyl groups to the 3- and 3'-position of 4-coumaroyl-4'-hydroxyphenyllactate [PMID 11943155]. Whereas the 3-hydroxylation of this hydroxycinnamic acid ester has been established the 3'-hydroxylation has yet to be fully characterized.

Reactions in order:
[rosmarinic acid biosynthesis II]
1. 5,6,7,8-tetrahydrobiopterin + L-tyrosine + dioxygen => L-dopa + 4a-hydroxy-L-erythro-5,6,7,8-tetrahydrobiopterin (EC 1.14.16.2; TYROSINE-3-MONOOXYGENASE-RXN)
   no enzyme is linked to this step in the database
2. L-dopa + 2-oxoglutarate <=> 3-(3,4-dihydroxyphenyl)pyruvate + L-glutamate (EC 2.6.1.49; 2.6.1.49-RXN)
   no enzyme is linked to this step in the database
3. 3-(3,4-dihydroxyphenyl)pyruvate + NAD(P)H + H+ => (R)-3-(3,4-dihydroxyphenyl)lactate + NAD(P)+ (EC 1.1.1.237; RXN-7632)
   enzyme: hydroxyphenyllactate dehydrogenase, encoded by TP57577_TGAC_V2_GENE37266, TP57577_TGAC_V2_GENE17692, TP57577_TGAC_V2_GENE17680
4. (R)-3-(3,4-dihydroxyphenyl)lactate + (E)-caffeoyl-CoA => rosmarinate + coenzyme A (EC 2.3.1.140; RXN-7633)
   enzyme: rosmarinic acid synthase, encoded by TP57577_TGAC_V2_GENE15662
[rosmarinic acid biosynthesis I]
5. L-phenylalanine => trans-cinnamate + ammonium (EC 4.3.1.25, 4.3.1.24; PHENYLALANINE-AMMONIA-LYASE-RXN)
   enzyme: phenylalanine ammonia-lyase, encoded by TP57577_TGAC_V2_GENE16051, TP57577_TGAC_V2_GENE16058, TP57577_TGAC_V2_GENE16033, TP57577_TGAC_V2_GENE16065, TP57577_TGAC_V2_GENE11497, TP57577_TGAC_V2_GENE36469, TP57577_TGAC_V2_GENE35217, TP57577_TGAC_V2_GENE35895, TP57577_TGAC_V2_GENE1967, TP57577_TGAC_V2_GENE9372, TP57577_TGAC_V2_GENE11622
6. H+ + trans-cinnamate + dioxygen + NADPH => H2O + NADP+ + 4-coumarate (EC 1.14.13.11; TRANS-CINNAMATE-4-MONOOXYGENASE-RXN)
   enzyme: cinnamate 4-hydroxylase, encoded by TP57577_TGAC_V2_GENE7476, TP57577_TGAC_V2_GENE18297, TP57577_TGAC_V2_GENE36298, TP57577_TGAC_V2_GENE26280
7. 4-coumarate + coenzyme A + ATP => (E)-4-coumaroyl-CoA + AMP + diphosphate (EC 6.2.1.12; 4-COUMARATE--COA-LIGASE-RXN)
   enzyme: 4-coumarate--CoA ligase, encoded by TP57577_TGAC_V2_GENE11268, TP57577_TGAC_V2_GENE40758, TP57577_TGAC_V2_GENE37933, TP57577_TGAC_V2_GENE21488, TP57577_TGAC_V2_GENE37965, TP57577_TGAC_V2_GENE5424, TP57577_TGAC_V2_GENE37908, TP57577_TGAC_V2_GENE38784, TP57577_TGAC_V2_GENE29428, TP57577_TGAC_V2_GENE7687
8. (R+)-3-(4-hydroxyphenyl)lactate + (E)-4-coumaroyl-CoA => 4-coumaroyl-4'-hydroxyphenyllactate + coenzyme A (EC 2.3.1.-; RXN-7626)
   no enzyme is linked to this step in the database
9. 4-coumaroyl-4'-hydroxyphenyllactate + a reduced [NADPH-hemoprotein reductase] + dioxygen => 4-coumaroyl-3',4'-dihydroxyphenyllactate + an oxidized [NADPH-hemoprotein reductase] + H2O (EC 1.14.14.-; RXN-7630)
   no enzyme is linked to this step in the database
10. 4-coumaroyl-3',4'-dihydroxyphenyllactate + a reduced [NADPH-hemoprotein reductase] + dioxygen => rosmarinate + an oxidized [NADPH-hemoprotein reductase] + H2O (EC 1.14.14.-; RXN-7631)
   no enzyme is linked to this step in the database
11. 4-coumaroyl-4'-hydroxyphenyllactate + a reduced [NADPH-hemoprotein reductase] + dioxygen => caffeoyl-4'-hydroxyphenyllactate + an oxidized [NADPH-hemoprotein reductase] + H2O (EC 1.14.14.-; RXN-7628)
   no enzyme is linked to this step in the database
   follows step 8
12. caffeoyl-4'-hydroxyphenyllactate + a reduced [NADPH-hemoprotein reductase] + dioxygen => rosmarinate + an oxidized [NADPH-hemoprotein reductase] + H2O (EC 1.14.14.-; RXN-7629)
   no enzyme is linked to this step in the database
13. L-tyrosine + 2-oxoglutarate <=> 3-(4-hydroxyphenyl)pyruvate + L-glutamate (EC 2.6.1.1, 2.6.1.57, 2.6.1.5, 2.6.1.27; TYROSINE-AMINOTRANSFERASE-RXN)
   enzyme: tyrosine aminotransferase, encoded by TP57577_TGAC_V2_GENE27160, TP57577_TGAC_V2_GENE17780, TP57577_TGAC_V2_GENE27507, TP57577_TGAC_V2_GENE24672, TP57577_TGAC_V2_GENE25308, TP57577_TGAC_V2_GENE38787, TP57577_TGAC_V2_GENE28173, TP57577_TGAC_V2_GENE6384
14. 3-(4-hydroxyphenyl)pyruvate + NAD(P)H + H+ => (R+)-3-(4-hydroxyphenyl)lactate + NAD(P)+ (EC 1.1.1.237; 1.1.1.222-RXN)
   enzyme: (R+)-3-(4-hydroxyphenyl)lactate:NADP+ oxidoreductase, encoded by TP57577_TGAC_V2_GENE37266, TP57577_TGAC_V2_GENE17692, TP57577_TGAC_V2_GENE17680

Genes (37): TP57577_TGAC_V2_GENE37266, TP57577_TGAC_V2_GENE17692, TP57577_TGAC_V2_GENE17680, TP57577_TGAC_V2_GENE15662, TP57577_TGAC_V2_GENE16051, TP57577_TGAC_V2_GENE16058, TP57577_TGAC_V2_GENE16033, TP57577_TGAC_V2_GENE16065, TP57577_TGAC_V2_GENE11497, TP57577_TGAC_V2_GENE36469, TP57577_TGAC_V2_GENE35217, TP57577_TGAC_V2_GENE35895, TP57577_TGAC_V2_GENE1967, TP57577_TGAC_V2_GENE9372, TP57577_TGAC_V2_GENE11622, TP57577_TGAC_V2_GENE7476, TP57577_TGAC_V2_GENE18297, TP57577_TGAC_V2_GENE36298, TP57577_TGAC_V2_GENE26280, TP57577_TGAC_V2_GENE11268, TP57577_TGAC_V2_GENE40758, TP57577_TGAC_V2_GENE37933, TP57577_TGAC_V2_GENE21488, TP57577_TGAC_V2_GENE37965, TP57577_TGAC_V2_GENE5424, TP57577_TGAC_V2_GENE37908, TP57577_TGAC_V2_GENE38784, TP57577_TGAC_V2_GENE29428, TP57577_TGAC_V2_GENE7687, TP57577_TGAC_V2_GENE27160, TP57577_TGAC_V2_GENE17780, TP57577_TGAC_V2_GENE27507, TP57577_TGAC_V2_GENE24672, TP57577_TGAC_V2_GENE25308, TP57577_TGAC_V2_GENE38787, TP57577_TGAC_V2_GENE28173, TP57577_TGAC_V2_GENE6384
